Tetrahydrofolate interconversion in Mycoplasmopsis bovigenitalium 51080

Class: One-carbon metabolism. Proteins placed by automatic annotation (unreviewed entries).

Member: glycine hydroxymethyltransferase (EC 2.1.2.1). Genes: glyA (MBVG_1540, N9TVK5)
  (6R)-5,10-methylene-5,6,7,8-tetrahydrofolate + glycine + H2O = (6S)-5,6,7,8-tetrahydrofolate + L-serine [RHEA:15481]
Member: methenyltetrahydrofolate cyclohydrolase (EC 3.5.4.9); methylenetetrahydrofolate dehydrogenase (NADP(+)) (EC 1.5.1.5). Genes: folD (MBVG_1800, N9VFE5)
  (6R)-5,10-methenyltetrahydrofolate + H2O = (6R)-10-formyltetrahydrofolate + H(+) [RHEA:23700]
  (6R)-5,10-methylene-5,6,7,8-tetrahydrofolate + NADP(+) = (6R)-5,10-methenyltetrahydrofolate + NADPH [RHEA:22812]
